L-valine biosynthesis in Flavobacterium fontis

Class: Amino-acid biosynthesis. Proteins placed by automatic annotation (unreviewed entries).

Sub-pathway: L-valine from pyruvate
Step 4 of 4: branched-chain-amino-acid transaminase (EC 2.6.1.42). Genes: SAMN05444377_11346 (A0A1M5CYG5)
  L-isoleucine + 2-oxoglutarate = (S)-3-methyl-2-oxopentanoate + L-glutamate [RHEA:24801]
  L-leucine + 2-oxoglutarate = 4-methyl-2-oxopentanoate + L-glutamate [RHEA:18321]
  L-valine + 2-oxoglutarate = 3-methyl-2-oxobutanoate + L-glutamate [RHEA:24813]
Step 4 of 4: branched-chain-amino-acid transaminase (EC 2.6.1.42). Genes: SAMN05444377_10529 (A0A1M4ZVN1)
  L-isoleucine + 2-oxoglutarate = (S)-3-methyl-2-oxopentanoate + L-glutamate [RHEA:24801]
  L-valine + 2-oxoglutarate = 3-methyl-2-oxobutanoate + L-glutamate [RHEA:24813]
  L-leucine + 2-oxoglutarate = 4-methyl-2-oxopentanoate + L-glutamate [RHEA:18321]
